L-tryptophan biosynthesis in Johnsonella ignava ATCC 51276

Class: Amino-acid biosynthesis. Proteins placed by automatic annotation (unreviewed entries).

Sub-pathway: L-tryptophan from chorismate
Step 4 of 5: indole-3-glycerol-phosphate synthase (EC 4.1.1.48). Genes: HMPREF9333_00540 (G5GG51)
  1-(2-carboxyphenylamino)-1-deoxy-D-ribulose 5-phosphate + H(+) = (1S,2R)-1-C-(indol-3-yl)glycerol 3-phosphate + CO2 + H2O [RHEA:23476]
